2-deoxy-D-ribose 1-phosphate degradation in Paenibacillus riograndensis

Class: Carbohydrate degradation. Proteins placed by automatic annotation (unreviewed entries).

Sub-pathway: D-glyceraldehyde 3-phosphate and acetaldehyde from 2-deoxy-alpha-D-ribose 1-phosphate
Step 2 of 2: deoxyribose-phosphate aldolase (EC 4.1.2.4). Genes: deoC (AMQ84_02200, A0A132UBW3)
  2-deoxy-D-ribose 5-phosphate = D-glyceraldehyde 3-phosphate + acetaldehyde [RHEA:12821]
